Photosynthesis > photophosphorylation > chlororespiration > NADH dehydrogenase-like (NDH) complex > electron donor-binding subcomplex E > component NdhU
Solanum lycopersicum, MapMan bin assignment (MapMan store resource 539)

Identifier: 1.1.8.1.5.3
Parent bin: Photosynthesis > photophosphorylation > chlororespiration > NADH dehydrogenase-like (NDH) complex > electron donor-binding subcomplex E

Genes assigned to this bin (1):
- LOC101259949 (NAD(P)H-quinone oxidoreductase subunit U, chloroplastic)
